Glycine, serine and threonine metabolism in Enterobacter quasimori
Subsystem of 2838947.3 (emmamglass/ProbioticsAndWomensHealth), a genome-scale metabolic model of Enterobacter quasimori. It holds 38 reactions and 48 genes.
The model file names no subsystems; reactions are grouped by the subsystem or pathway that their identifiers have in BiGG, VMH, KEGG or MetaCyc, so a group may be only a fragment of its pathway.
Gene identifiers with a prefix, such as enx:NI40_003185, appear to be sequence matches in KEGG and can belong to other species.

- NAD + L-Homoserine <=> NADH + L-Aspartate4-semialdehyde + H+ in the cytosol. Homoserine Dehydrogenase (EC 1.1.1.3), encoded by enx:NI40_003185 or eclx:LI66_22195.
- NADP + L-Homoserine <=> NADPH + H+ + L-Aspartate4-semialdehyde in the cytosol. Homoserine Dehydrogenase (EC 1.1.1.3), encoded by enx:NI40_003185 or eclx:LI66_22195.
- NADPH + H+ + 4-Phospho-L-aspartate <=> NADP + Phosphate + L-Aspartate4-semialdehyde in the cytosol. Aspartate-Semialdehyde Dehydrogenase (EC 1.2.1.11), encoded by eclg:EC036_41600 or pds:CAY62_09780 or elg:BH714_06445 or kci:CKCE_0405.
- L-Glutamate + L-Aspartate4-semialdehyde <=> L-2,4-Diaminobutyrate + 2-Oxoglutarate in the cytosol. L-2,4-diaminobutyrate:2-oxoglutarate 4-aminotransferase (EC 2.6.1.-, 2.6.1.76), encoded by ecln:ECNIH4_07790.
- 2-Oxoglutarate + phosphoserine <=> 3-Phosphonooxypyruvate + L-Glutamate in the cytosol. 3Php Transaminase (EC 2.6.1.52), encoded by ecle:ECNIH2_08410.
- L-Glutamate + Glyoxalate <=> 2-Oxoglutarate + Glycine in the cytosol. Glycine Transaminase (EC 2.6.1.4, 2.6.1.44), encoded by tfr:BR63_07000.
- Lipoylprotein + Glycine + H+ <=> CO2 + S-Aminomethyldihydrolipoylprotein in the cytosol. Glycine-Cleavage Complex (Lipoylprotein), Mitochondrial (EC 1.4.4.2), encoded by ern:BFV67_18060.
- S-Aminomethyldihydrolipoylprotein + Tetrahydrofolate <=> Dihydrolipolprotein + NH3 + 5-10-Methylenetetrahydrofolate in the cytosol. S-Aminomethyldihydrolipoylprotein:(6S)-Tetrahydrofolate Aminomethyltransferase (Ammonia-Forming) (EC 2.1.2.10), encoded by lni:CWR52_16670 or bsed:DN745_17140.
- L-Serine + Tetrahydrofolate <=> H2O + Glycine + 5-10-Methylenetetrahydrofolate in the cytosol. 5,10-Methylenetetrahydrofolate:glycine hydroxymethyltransferase (EC 2.1.2.1), encoded by aji:C0Z10_10315 or eau:DI57_02640.
- Glyoxalate + L-Serine <=> Glycine + Hydroxypyruvate in the cytosol. Serine--Glyoxylate Aminotransferase (EC 2.6.1.45), encoded by tfr:BR63_07000.
- Acetyl-CoA + Glycine <=> L-2-Amino-acetoacetate + CoA in the cytosol. Acetyl-Coa:Glycine C-Acetyltransferase (EC 2.3.1.29), encoded by eclz:LI64_00810.
- NAD + L-Threonine <=> NADH + H+ + L-2-Amino-acetoacetate in the cytosol. L-Threonine:NAD+ oxidoreductase (EC 1.1.1.103), encoded by ecle:ECNIH2_01355.
- L-Allothreonine <=> Glycine + Acetaldehyde in the cytosol. Rxn0-5234.M.Chlamyexp.L-Allo-Threonine (EC 4.1.2.48, 4.1.2.49, 4.1.2.5), encoded by lni:CWR52_04925.
- L-Threonine <=> Glycine + Acetaldehyde in the cytosol. Threonine Aldolase (EC 4.1.2.5), encoded by lni:CWR52_04925.
- Pyruvate + L-Serine <=> L-Alanine + Hydroxypyruvate in the cytosol. Serine--Pyruvate Aminotransferase (EC 2.6.1.51), encoded by tfr:BR63_07000.
- NADP + Glycerate <=> NADPH + H+ + Hydroxypyruvate in the cytosol. D-Glycerate Dehydrogenase (EC 1.1.1.79, 1.1.1.81), encoded by ecle:ECNIH2_08900 or ekb:BFV64_00785.
- NAD + Glycerate <=> NADH + H+ + Hydroxypyruvate in the cytosol. D-Glycerate Dehydrogenase (EC 1.1.1.26, 1.1.1.29, 1.1.1.81), encoded by ecle:ECNIH2_08900 or ekb:BFV64_00785.
- NAD + Dihydrolipolprotein <=> NADH + H+ + Lipoylprotein in the cytosol. dihydrolipoylprotein:NAD+ oxidoreductase (EC 1.8.1.4), encoded by ecle:ECNIH2_04715.
- NAD + 3-Phosphoglycerate <=> NADH + H+ + 3-Phosphonooxypyruvate in the cytosol. Phosphoglycerate Dehydrogenase (EC 1.1.1.95), encoded by daq:DAQ1742_03345 or echg:FY206_20360.
- (2S)-2-acetamido-4-aminobutanoate + H2O <=> Acetate + L-2,4-Diaminobutyrate in the cytosol. N2-acetyl-L-2,4-diaminobutanoate amidohydrolase (EC 3.5.1.-, 3.5.1.125), encoded by daa:AKL17_0185.
- H+ + L-2,4-Diaminobutyrate => CO2 + 1,3-Propanediamine in the cytosol. L-2,4-diaminobutanoate carboxy-lyase (EC 4.1.1.86), encoded by ern:BFV67_14430.
- L-Aspartate + ATP <=> 4-Phospho-L-aspartate + ADP in the cytosol. Aspartate Kinase (EC 2.7.2.4), encoded by enx:NI40_003185 or ekb:BFV64_01130 or eclx:LI66_22195.
- phosphoserine + H2O => Phosphate + L-Serine in the cytosol. L-O-Phosphoserine phosphohydrolase (EC 3.1.3.3), encoded by eau:DI57_15340.
- L-Serine + Indoleglycerol phosphate <=> H2O + L-Tryptophan + Glyceraldehyde3-phosphate in the cytosol. Tryptophan Synthase (EC 4.2.1.20), encoded by enx:NI40_012705 or eau:DI57_06460.
- L-Serine => NH3 + Pyruvate in the cytosol. L-Serine Ammonia-Lyase (EC 4.2.1.13, 4.3.1.17, 4.3.1.19), encoded by lni:CWR52_17070 or ern:BFV67_13095 or lni:CWR52_13360 or ekb:BFV64_20560 or mtua:CSH63_19600.
- L-Serine + H+ + H2S <=> H2O + L-Cysteine in the cytosol. L-Serine Hydro-Lyase (Adding Hydrogen Sulfide, L-Cysteine-Forming) (EC 4.2.1.22), encoded by enx:NI40_009510.
- L-Serine + Homocysteine <=> H2O + (2R)-2-azaniumyl-4-{[(2R)-2-azaniumyl-2-carboxylatoethyl]sulfanyl}butanoate in the cytosol. CYSTATHIONINE-BETA-SYNTHASE-RXN (EC 4.2.1.22), encoded by enx:NI40_009510.
- L-Serine + CDP-diacylglycerol <=> CMP + H+ + ps_BS in the cytosol. Cdp-Diacylglycerol:L-Serine 3-Phosphatidyltransferase (EC 2.7.8.8), encoded by enc:ECL_03921.
- Betaine aldehyde + H2O + NAD <=> BET + NADH + 2 H+ in the cytosol. Betaine-Aldehyde Dehydrogenase (EC 1.2.1.8), encoded by snj:A7E77_00810 or eclx:LI66_05580 or eclo:ENC_31760.
- H2O + NADP + Betaine aldehyde <=> NADPH + 2 H+ + BET in the cytosol. P-Cumic Alcohol:Nadp+ Oxidoreductase (EC 1.2.1.8), encoded by snj:A7E77_00810 or eclx:LI66_05580 or eclo:ENC_31760.
- Cystathionine + H2O => NH3 + L-Cysteine + 2-Oxobutyrate in the cytosol. Cystathionine gamma-lyase (EC 4.4.1.1), encoded by ern:BFV67_08915.
- Sarcosine + H2O + O2 => H2O2 + Glycine + Formaldehyde in the cytosol. SARCOX-RXN (EC 1.5.3.1), encoded by aswu:HUW51_15665.
- D-Serine => NH3 + Pyruvate in the cytosol. D-Serine Ammonia-Lyase (EC 4.3.1.18), encoded by lni:CWR52_12395.
- Aminoacetone + H2O + O2 => NH3 + H2O2 + 2-Oxopropanal in the cytosol. Aminoacetone:Oxygen Oxidoreductase(Deaminating) (EC 1.4.3.21, 1.4.3.4), encoded by eau:DI57_08545.
- ATP + L-Homoserine => O-Phospho-L-homoserine + ADP + H+ in the cytosol. ATP:L-homoserine O-phosphotransferase (EC 2.7.1.39), encoded by enx:NI40_003190.
- H2O + O-Phospho-L-homoserine => L-Threonine + Phosphate in the cytosol. O-Phospho-L-homoserine phospho-lyase (adding water) (EC 4.2.3.1, 4.2.99.2), encoded by echg:FY206_03945 or chyo:CHH_0674.
- L-Threonine => NH3 + 2-Oxobutyrate in the cytosol. L-serine dehydratase (EC 4.3.1.19), encoded by lni:CWR52_13360 or ekb:BFV64_20560 or mtua:CSH63_19600.
- Ectoine + H2O <=> (2S)-2-acetamido-4-aminobutanoate in the cytosol. R09800 (EC 3.5.4.44), encoded by bic:LMTR13_25345 or hli:HLI_13335 or hsi:BOX17_04125.

Genes: enx:NI40_003185, eclx:LI66_22195, ekb:BFV64_01130, eclg:EC036_41600, pds:CAY62_09780, elg:BH714_06445, kci:CKCE_0405, enx:NI40_012705, eau:DI57_06460, eau:DI57_15340, snj:A7E77_00810, eclx:LI66_05580, eclo:ENC_31760, ern:BFV67_08915, ecln:ECNIH4_07790, aswu:HUW51_15665, lni:CWR52_17070, ern:BFV67_13095, lni:CWR52_13360, ekb:BFV64_20560, mtua:CSH63_19600, lni:CWR52_12395, eau:DI57_08545, daa:AKL17_0185, enx:NI40_003190, lni:CWR52_16670, bsed:DN745_17140, ern:BFV67_14430, ern:BFV67_18060, ecle:ECNIH2_08410, daq:DAQ1742_03345, echg:FY206_20360, enx:NI40_009510, tfr:BR63_07000, echg:FY206_03945, chyo:CHH_0674, ecle:ECNIH2_04715, bic:LMTR13_25345, hli:HLI_13335, hsi:BOX17_04125, eclz:LI64_00810, ecle:ECNIH2_01355, lni:CWR52_04925, aji:C0Z10_10315, eau:DI57_02640, ecle:ECNIH2_08900, ekb:BFV64_00785, enc:ECL_03921